Organism: Mycolicibacterium iranicum. Proteins placed by automatic annotation (unreviewed entries).

Other members. Genes: pafA (FHR72_004479, A0A839QIE0)

Pathway: protein pupylation (protein modification) in Mycolicibacterium iranicum.
